Organism: Zea mays CML69
Source: MaizeGDB_E2P2_CML69 E2P2 pathway table (computationally predicted pathway/genome database)

Reaction steps:
1. campesterol => campest-4-en-3β-ol (EC 5.3.3.1)
   no enzyme is linked to this step in the database
2. campest-4-en-3β-ol + NAD+ => campest-4-en-3-one + NADH + H+ (EC 1.1.1.357)
   no enzyme is linked to this step in the database
3. campesterol + NAD+ => campest-5-en-3-one + NADH (EC 1.1.1.145)
   enzyme: 3beta-hydroxy-Delta(5)-steroid dehydrogenase, encoded by Zm00020ab064010, Zm00020ab116450, Zm00020ab116460
4. campest-5-en-3-one => campest-4-en-3-one (EC 5.3.3.1)
   no enzyme is linked to this step in the database
5. campesterol + NAD(P)+ => campest-4-en-3-one + NAD(P)H (EC 1.1.1.51)
   enzyme: 3(or 17)beta-hydroxysteroid dehydrogenase, encoded by Zm00020ab064010, Zm00020ab116450, Zm00020ab116460
6. H+ + campest-4-en-3-one + NADPH => (5α)-campestan-3-one + NADP+ (EC 1.3.1)
   no enzyme is linked to this step in the database
   follows step 2, 4

Genes (3): Zm00020ab064010, Zm00020ab116450, Zm00020ab116460

The pathway described above is: brassinosteroid biosynthesis III

Identifier: PWY-2602
Synonyms: campesterol degradation; campest-4-en-3-one biosynthesis
Pathway class: Brassinosteroid Biosynthesis
Linked pathways: (5α)-campestan-3-one -> brassinosteroid biosynthesis I
Evidence in the reference record: experimental
References: PMID 10398719, 15286289, 10550629, 2243100, 13276386

Summary (from the reference record of this pathway):
The conversion of campesterol to campest-4-en-3-one is thought to be a two-step process in Arabidopsis occuring via the formation of campest-4-en-3β-ol [PMID 10398719]. Enzymes that catalyze the conversion from 3β-hydroxy-Δ5-6-steroid to 3-oxo-Δ4-5 isomerase have been reported in bacteria and mammals. In bacteria the conversion requires two separate enzymes [PMID 13276386] whereas in mammals both enzymatic activities seems to reside in one single protein [PMID 2243100]. Although the two-step conversion is generally thought to occur through a primary oxidation step followed by the rearrangement of the double bond, the opposite succession of event has not been dismissed.
